# Hormone signaling - Danio rerio (zebrafish)
KEGG pathway dre04081
Organism: Danio rerio (zebrafish) (Eukaryotes > Animals > Fishes > Cypriniformes)
Genes are placed on KEGG's reference pathway by orthology. The organism may not use every step.
Class: Environmental Information Processing > Signaling molecules and interaction

## Interactions and regulation
* trh activates trhr2 group (trhr2, trhra, trhrb, LOC101883748).
* trhr2 group activates gng13a group (gng13a, gng12b, gnb4a, gng4, gng3, gnb1a, gngt2a, gngt1, gng5, gnb5b, gnb3b, gng12a, gnb1b, gng7, gng13b, gnb3a, gna15.1, gna14, gnb4b, gna11b, gnb2, gng2, gng8, gna14a, gna15.4, gnb5a, gna11a, gnaq, gng10, gngt2b, si:ch211-286b5.5).
* gng13a group activates plcb3 group (plcb3, plcb1l, plcb4a, plcb4b, plcb2).
* nppa activates npr1b/npr1a and npr3.
* npr1b/npr1a activates 3',5'-Cyclic GMP.
* 3',5'-Cyclic GMP activates prkg2 group (prkg2, prkg3, prkg1a, prkg2l).
* npr3 activates gnai3 group (gnai3, gng13a, gng12b, gnb4a, gng4, gng3, gnb1a, gnaia, gnai2b, gngt2a, gngt1, gnai2a, gng5, gnb5b, gnao1a, gnao1b, gnai1, gnb3b, gng12a, gnb1b, gng7, gng13b, gnb3a, gnb4b, gnb2, gng2, gng8, gnb5a, gng10, gngt2b, si:ch211-286b5.5).
* gnai3 group inhibits adcy8 group (adcy8, adcy9a, adcy9b, adcy1a, adcy2b, adcy6b, adcy5, adcy2a, adcy3b, adcy7, adcy1b, adcy6a, adcy3a, si:ch211-132f19.7, si:dkey-206f10.1).
* adcy8 group activates 3',5'-Cyclic AMP.
* 3',5'-Cyclic AMP activates prkacba group (prkacba, prkacab, prkacbb, prkacaa).
* Urodilatin activates npr3 and npr1b/npr1a.
* ghrh activates ghrhrl.
* ghrhrl activates gng12b group (gng13a, gng12b, gnb4a, gng4, gng3, gnb1a, gngt2a, gngt1, gng5, gnb5b, gnb3b, gng12a, gnb1b, gng7, gng13b, gnb3a, gnb4b, gnb2, gng2, gng8, gnas, gnb5a, gng10, gngt2b, si:ch211-286b5.5).
* gng12b group activates adcy8 group.
* sst1.1/sst1.2/sst5 activates sstr2a group (sstr2a, sstr3b, sstr5, sstr1b, sstr2b, sstr3a, sstr1a, LOC100333697, 110439889 [SSTR5]).
* sstr2a group activates gnai3 group.
* gnrh2/gnrh3 activates gnrhr4 group (gnrhr4, gnrhr2, gnrhr1, gnrhr3).
* gnrhr4 group activates gng13a group and gng12b group.
* ucn3l group (ucn3l, crhb, ucn1, crha) activates crhr2/crhr1.
* crhr2/crhr1 activates gng13a group, gnai3 group and gng12b group.
* nppal/nppc activates npr2 and npr3.
* npr2 activates 3',5'-Cyclic GMP.
* L-Noradrenaline/L-Adrenaline activates adra1ba group (adra1ba, adra1bb, adra1ab, adra1d, adra1aa), adra2a group (adra2a, adra2b, adra2c, adra2da, adra2db, LOC100330650) and adrb2b group (adrb2b, adrb1, adrb3a, adrb2a, adrb3b).
* adrb2b group activates gng12b group and gnai3 group.
* adra2a group activates gnai3 group.
* adra1ba group activates gng13a group.
* hcrt activates hcrtr2.
* hcrtr2 activates gng13a group and gng12b group.
* prlh/prlh2 activates prlhr2a group (prlhr2a, prlhr2b, prlh2r, si:dkey-202l22.3).
* prlhr2a group activates gng13a group and gnai3 group.
* agt activates agtr1b/agtr1a and agtr2.
* agtr2 activates gnai3 group.
* gnai3 group activates nos1.
* agtr1b/agtr1a activates gng13a group.
* hamp inhibits slc40a1/si:ch211-254p10.2.
* Dopamine activates drd6b group (drd6b, drd7, drd5a, drd1b, drd1a, 563567 [DRD5], 567498 [DRD5]), drd3 group (drd3, drd2a, drd2l, drd2b, drd4a, drd4b, drd4-rs) and the complex of drd1b/drd1a + drd2a/drd2l/drd2b.
* drd3 group activates gnai3 group.
* drd6b group activates gng12b group.
* drd1b/drd1a activates gng13a group.
* drd1b/drd1a binds drd2a/drd2l/drd2b.
* pmch activates mchr2a group (mchr2a, mchr1b, mchr1a, mchr2b).
* mchr2a group activates gng13a group and gnai3 group.
* oxt activates oxtra/oxtrb.
* oxtra/oxtrb activates gng13a group.
* avp activates avpr1ab/avpr1aa and avpr2l group (avpr2l, avpr2aa, avpr2ab, avpr2b.1).
* avpr2l group activates gng13a group.
* avpr1ab/avpr1aa activates gng12b group.
* igf1/igf2a/igf2b activates igf1ra/igf1rb.
* igf1ra/igf1rb activates irs4a group (irs4a, irs2a, irs1, irs2b, irs4b).
* irs4a group activates pik3r3b group (pik3r3b, pik3cb, pik3cd, pik3r2, pik3r1, pik3ca, zgc:158659).
* ins/insb/LOC100534937 activates insra/insrb.
* insra/insrb activates irs4a group.
* gcgb activates gcgra/gcgrb.
* gcgra/gcgrb activates gng12b group and gng13a group.
* penka/pdyn activates oprd1a group (oprd1a, oprd1b, oprk1, oprl1, oprm1, 556532 [OPRL1]).
* oprd1a group activates gng13a group and gnai3 group.
* tshba/cga/100001596 [TSHB] activates tshr.
* tshr activates gng12b group and gng13a group.
* gh1/smtla activates ghra.
* ghra activates jak2b/jak2a.
* jak2b/jak2a activates stat5a/stat5b.
* beta-Endorphin activates oprd1a group.
* iapp activates ramp1/calcr/ramp2.
* ramp1/calcr/ramp2 activates gng12b group.
* epob/epoa activates epor.
* epor activates jak2b/jak2a.
* ghrl activates ghsrb/ghsra/100536357 [GHSR].
* ghsrb/ghsra/100536357 [GHSR] activates gng12b group and gng13a group.
* cga activates fshr.
* fshr activates gng12b group.
* 3',5'-Cyclic AMP activates rapgef3/rapgef4a.
* lhb/cga activates lhcgr.
* lhcgr activates gng12b group and gng13a group.
* alpha-Melanotropin/beta-Melanotropin/gamma-Melanotropin activates mc4r group (mc4r, mc5ra, mc5rb, mc1r, mc2r, mc3r).
* mc4r group activates gng12b group, gnai3 group and gng13a group.
* Corticotropin activates mc4r group.
* ccka activates cckbra/cckbrb/cckar.
* cckbra/cckbrb/cckar activates gng13a group and gnb4a group (gng13a, gng12b, gnb4a, gng4, gng3, gnb1a, gna13a, gngt2a, gngt1, gna13b, gng5, gnb5b, gnb3b, gng12a, gnb1b, gng7, gng13b, gnb3a, gnb4b, gna12a, gnb2, gng2, gng8, gnb5a, gng10, gngt2b, si:ch211-286b5.5).
* gnb4a group activates rhoab group (rhoab, rhoaa, rhoac, rhocb, zgc:153713).
* gip activates gipr.
* gipr activates gng12b group.
* gucy2cb/gucy2ca activates 3',5'-Cyclic GMP.
* prl2 activates prlra.
* prlra activates jak2b/jak2a.
* jak2b/jak2a activates stat3/stat5a/stat5b.
* Triiodothyronine activates thrb/thraa/thrab.
* vipb/vip activates ghrhr2 group (ghrhr2, vipr1a, vipr1b, ghrhra, ghrhrb).
* ghrhr2 group activates gng12b group, gnai3 group and gng13a group.
* calca activates calcr.
* calcr activates gng12b group, gnai3 group and gng13a group.
* Triiodothyronine activates itgb3b/itgav/itgb3a.
* itgb3b/itgav/itgb3a activates plcb3 group and src.
* Thyroxine activates itgb3b/itgav/itgb3a.
* Calcitonin gene-related peptide 1/Calcitonin gene-related peptide 2 activates calcr.
* Estradiol-17beta activates esr1/esr2b/esr2a and gper1.
* gper1 activates gng12b group.
* esr1/esr2b/esr2a activates src.
* src activates pik3r3b group.
* smad1/smad5/smad9 activates smad10b group (smad10b, smad4a, smad10a, smad4b).
* pth1b/pth1a activates pth1r/pth3r.
* pth1r/pth3r activates gng13a group and gng12b group.
* pth4/pthlha/pthlhb activates pth1r/pth3r.
* adipoqa/adipoqb activates adipor1b/adipor1a/adipor2.
* adipor1b/adipor1a/adipor2 activates appl1.
* appl1 activates stk11.
* lepa/lepb activates lepr.
* lepr activates jak2b/jak2a.
* thpo activates mpl.
* mpl activates jak2b/jak2a.

## Genes
* pik3r3b (100000252): phosphoinositide-3-kinase, regulatory subunit 3b (gamma) [K02649]
* vipb (100000558): vasoactive intestinal peptide [K05264]
* ghra (100001424): growth hormone receptor a precursor [K05080]
* oxtra (100001530): oxytocin receptor [K04229]
* plcb3 (100001532): 1-phosphatidylinositol 4,5-bisphosphate phosphodiesterase beta-3 [K05858; EC 3.1.4.11]
* gnrhr4 (100001586): gonadotropin-releasing hormone receptor [K04280]
* 100001596: thyrotropin subunit beta [K05251]
* drd6b (100001636): D(5)-like dopamine receptor [K05840]
* itgb3b (100001836): integrin beta-3b precursor [K06493]
* ghrhr2 (100002189): vasoactive intestinal peptide receptor 1 [K04589]
* pik3cb (100002263): phosphatidylinositol 4,5-bisphosphate 3-kinase catalytic subunit beta isoform isoform X1 [K00922; EC 2.7.1.153]
* drd7 (100002285): dopamine receptor D7 [K05840]
* epob (100002479): erythropoietin b precursor [K05437]
* si:dkey-202l22.3 (100002553): prolactin releasing hormone receptor [K04314]
* si:ch211-286b5.5 (100003596): guanine nucleotide-binding protein G(I)/G(S)/G(O) subunit gamma-5 [K04542]
* pmch (100003610): pro-melanin-concentrating hormone [K05229]
* 100003669
* ucn3l (100003848): urocortin 2/3 [K05257]
* avpr2l (100004053): arginine vasopressin receptor 2 [K04228]
* epoa (100004455): erythropoietin isoform L2 precursor [K05437]
* rhoab (100006041): rho-related GTP-binding protein RhoA-B [K04513]
* gnai3 (100006888): guanine nucleotide-binding protein G(i) subunit alpha [K04630]
* gng13a (100007047): guanine nucleotide-binding protein G(I)/G(S)/G(O) subunit gamma-13 [K04547]
* avpr2aa (100007585): arginine vasopressin receptor 2 [K04228]
* ccka (100007763): cholecystokinin [K05226]
* pomcb (100034412): proopiomelanocortin b precursor [K05228]
* adrb2b (100037315): adrenoceptor beta 2, surface b [K04142]
* prkg2 (100125912): cGMP-dependent protein kinase 2 [K19477; EC 2.7.11.12]
* cckbra (100137117): Cholecystokinin receptor-like [K04194]
* adcy8 (100148976): adenylate cyclase type 8 [K08048; EC 4.6.1.1]
* adra1ba (100149100): alpha-1A adrenergic receptor [K04136]
* lepa (100150233): leptin a precursor [K05424]
* si:ch211-254p10.2 (100151035): solute carrier family 40 (iron-regulated transporter), member 1 [K14685]
* smad10b (100151181): mothers against decapentaplegic homolog 4 isoform X1 [K04501]
* itgav (100151255): integrin alpha-V precursor [K06487]
* avpr2ab (100151502): arginine vasopressin receptor 2 [K04228]
* thpo (100189608): thrombopoietin precursor [K06854]
* slco1f3 (100190900): solute carrier organic anion transporter family, member 1C [K08747]
* slco1f2 (100190901): solute carrier organic anion transporter family, member 1C [K08747]
* gnrhr2 (100270671): gonadotropin-releasing hormone receptor [K04280]
* gnrhr1 (100270672): gonadotropin-releasing hormone receptor [K04280]
* irs4a (100329897): insulin receptor substrate 2-B [K07187]
* LOC100330650 (100330650): adrenergic receptor alpha-2B [K04139]
* cckbrb (100331465): cholecystokinin receptor [K04194]
* gng12b (100331581): guanine nucleotide-binding protein G(I)/G(S)/G(O) subunit gamma-12 [K04347]
* npr2 (100331745): LOW QUALITY PROTEIN: atrial natriuretic peptide receptor 2-like [K12324; EC 4.6.1.2]
* ghsrb (100332193): growth hormone secretagogue receptor [K04284]
* gnb4a (100332205): guanine nucleotide-binding protein subunit beta-4 [K04538]
* slco1e1 (100332946): solute carrier organic anion transporter family, member 1C [K08747]
* agtr1b (100333455): type-1 angiotensin II receptor A [K04166]
* sstr2a (100333578): somatostatin receptor 2 [K04218]
* LOC100333697 (100333697): somatostatin receptor 2 [K04218]
* adcy9a (100333702): adenylate cyclase type 9 [K08049; EC 4.6.1.1]
* 100333871: atrial natriuretic peptide receptor 2 [K12324; EC 4.6.1.2]
* vipr1a (100334247): vasoactive intestinal peptide receptor 1 [K04589]
* LOC100334356 (100334356): solute carrier organic anion transporter family, member 1C [K08747]
* sstr3b (100334518): somatostatin receptor 3 [K04219]
* iapp (100334757): islet amyloid polypeptide [K08039]
* crhr2 (100335005): corticotropin releasing hormone receptor 2 [K04579]
* 100529086
* avpr2b.1 (100534787): arginine vasopressin receptor 2 [K04228]
* LOC100534937 (100534937): LOW QUALITY PROTEIN: insulin [K04526]
* mchr2a (100535160): melanin-concentrating hormone receptor 2 [K05054]
* 100536357: growth hormone secretagogue receptor [K04284]
* mlnr (100536406): motilin receptor [K05266]
* LOC100536648 (100536648): solute carrier organic anion transporter family, member 1C [K08747]
* prlh (100536871): prolactin-releasing peptide [K05269]
* drd5a (100536970): D(1B) dopamine receptor [K05840]
* plcb4a (100537538): 1-phosphatidylinositol 4,5-bisphosphate phosphodiesterase beta-4 isoform X1 [K05858; EC 3.1.4.11]
* slc16a2 (100884148): MFS transporter, MCT family, solute carrier family 16 (monocarboxylic acid transporters), member 2 [K08231]
* 101882884: calcitonin [K12332]
* LOC101883748 (101883748): thyrotropin-releasing hormone receptor [K04282]
* gng4 (101883928): guanine nucleotide-binding protein G(I)/G(S)/G(O) subunit gamma-4 [K04541]
* adcy9b (101884360): adenylate cyclase 9 [K08049; EC 4.6.1.1]
* gipr (101885360): gastric inhibitory polypeptide receptor [K04580]
* rapgef3 (101886094): Rap guanine nucleotide exchange factor 3 [K08014]
* pth4 (101886149): parathyroid hormone-related hormone [K22608]
* plcb1 (101886206): 1-phosphatidylinositol 4,5-bisphosphate phosphodiesterase beta-1 [K05858; EC 3.1.4.11]
* hephl1b (101886332): ferroxidase HEPHL1 isoform X1 [K14735; EC 1.16.3.1]
* prlh2 (110437754): prolactin-releasing peptide [K05269]
* 110439889: somatostatin receptor 5 [K04221]
* 110440101
* igf1 (114433): insulin-like growth factor I precursor [K05459]
* gng3 (114462): guanine nucleotide-binding protein G(I)/G(S)/G(O) subunit gamma-3 [K04540]
* prkg1b (137487253): cGMP-dependent protein kinase 1 [K07376; EC 2.7.11.12]
* agtr1a (137487822): angiotensin II receptor type 1 [K04166]
* fshr (195820): follicle stimulating hormone receptor [K04247]
* insra (245699): insulin receptor a precursor [K04527; EC 2.7.10.1]
* insrb (245700): insulin receptor b precursor [K04527; EC 2.7.10.1]
* igf1ra (245701): insulin-like growth factor 1a receptor precursor [K05087; EC 2.7.10.1]
* igf1rb (245702): insulin-like growth factor 1b receptor precursor [K05087; EC 2.7.10.1]
* esr1 (259252): estrogen receptor alpha [K08550]
* trh (266721): thyrotropin-releasing hormone [K05253]
* adra2a (266750): adrenergic receptor alpha-2A [K04138]
* adra2b (266751): adrenergic receptor alpha-2B [K04139]
* adra2c (266752): adrenergic receptor alpha-2C [K04140]
* adra2da (266754): adrenergic receptor alpha-2C [K04140]
* adra2db (266755): adrenergic receptor alpha-2C [K04140]
* drd3 (282554): dopamine receptor D3 [K04146]
* drd2a (282557): dopamine receptor D2 [K04145]
* mc4r (286833): melanocortin 4 receptor [K04202]
* mc5ra (286834): melanocortin 5 receptor [K04203]
* mc5rb (286835): melanocortin 5 receptor [K04203]
* ins (30262): insulin preproprotein [K04526]
* jak2b (30298): tyrosine-protein kinase JAK2 [K04447; EC 2.7.10.2]
* jak2a (30307): tyrosine-protein kinase JAK2a [K04447; EC 2.7.10.2]
* oprd1a (30509): delta-type opioid receptor [K04213]
* thrb (30607): thyroid hormone receptor beta [K08362]
* acvr1l (30615): activin receptor type-1 precursor [K04675; EC 2.7.11.30]
* smad1 (30628): mothers against decapentaplegic homolog 1 [K04676]
* pth1r (30629): parathyroid hormone receptor 1 [K04585]
* smad5 (30641): mothers against decapentaplegic homolog 5 [K16790]
* pth3r (30651): parathyroid hormone receptor 1 [K04585]
* thraa (30670): thyroid hormone receptor alpha [K05547]
* igf2a (30710): insulin-like growth factor 2a precursor [K13769]
* bmpr1ba (30742): bone morphogenetic protein receptor type-1B precursor [K13578; EC 2.7.11.30]
* stat3 (30767): signal transducer and activator of transcription 3 [K04692]
* esr2b (317733): estrogen receptor beta [K08551]
* esr2a (317734): estrogen receptor beta [K08551]
* nppa (321442): natriuretic peptide A [K12334]
* gnb1a (322104): guanine nucleotide-binding protein G(I)/G(S)/G(T) subunit beta-1 [K04536]
* agt (322485): angiotensinogen [K09821]
* gnaia (323509): guanine nucleotide-binding protein G(i) subunit alpha [K04630]
* igf2b (324215): insulin-like growth factor II precursor [K13769]
* src (325084): proto-oncogene tyrosine-protein kinase Src [K05704; EC 2.7.10.2]
* sst1.1 (326018): somatostatin [K05237]
* prkg3 (326020): cGMP-dependent protein kinase 2 [K19477; EC 2.7.11.12]
* gna13a (326825): guanine nucleotide-binding protein subunit alpha-13a [K04639]
* slco1d1 (326845): solute carrier organic anion transporter family, member 1C [K08747]
* gnai2b (327650): guanine nucleotide-binding protein G(i) subunit alpha [K04630]
* gngt2a (335655): guanine nucleotide-binding protein G(I)/G(S)/G(O) subunit gamma-T2 [K04549]
* gngt1 (335656): guanine nucleotide-binding protein G(T) subunit gamma-T1 [K04548]
* gna13b (336333): guanine nucleotide-binding protein subunit alpha-13b [K04639]
* gnai2a (336421): guanine nucleotide-binding protein G(i) subunit alpha [K04630]
* oprd1b (336529): delta-type opioid receptor [K04213]
* gng5 (337838): guanine nucleotide-binding protein G(I)/G(S)/G(O) subunit gamma-5 [K04542]
* oxt (352920): oxytocin-neurophysin 1 [K05243]
* avp (352922): arginine vasopressin [K05242]
* dio2 (352937): type II thyroxine 5'-deiodinase [K17904; EC 1.21.99.4]
* mc1r (353151): melanocortin 1 receptor [K04199]
* mc2r (353152): melanocortin 2 receptor [K04200]
* mc3r (353153): melanocortin 3 receptor [K04201]
* mchr1b (353180): melanin-concentrating hormone receptor 1 [K04320]
* mchr1a (353181): melanin-concentrating hormone receptor 1 [K04320]
* pomca (353221): proopiomelanocortin a precursor [K05228]
* gnrh2 (353222): gonadotropin-releasing hormone [K05252]
* tshba (353223): thyrotropin subunit beta [K05251]
* 360136
* oprk1 (360139): kappa-type opioid receptor [K04214]
* gnrh3 (360141): gonadotropin-releasing hormone [K05252]
* penka (368228): proenkephalin A [K18832]
* stat5a (369197): signal transducer and activator of transcription 5A [K11224]
* drd2l (378718): dopamine receptor D2 [K04145]
* drd2b (378719): dopamine receptor D2 [K04145]
* irs2a (393285): insulin receptor substrate 2a [K07187]
* gnb5b (393719): guanine nucleotide-binding protein subunit beta-5 [K04539]
* gnao1a (393760): guanine nucleotide-binding protein G(o) subunit alpha [K04534]
* gnao1b (393801): guanine nucleotide-binding protein G(o) subunit alpha [K04534]
* gnai1 (393946): guanine nucleotide-binding protein G(i) subunit alpha [K04630]
* prkacba (393998): protein kinase, cAMP-dependent, catalytic, beta a [K04345; EC 2.7.11.11]
* prkg1a (394005): cGMP-dependent protein kinase 1 [K07376; EC 2.7.11.12]
* rhoca (394125): ras homolog family member Ca [K04513]
* pik3cd (394174): phosphatidylinositol 4,5-bisphosphate 3-kinase catalytic subunit delta isoform [K00922; EC 2.7.1.153]
* 394236
* hamp (402837): hepcidin-1 isoform X1 [K23106]
* oprl1 (402851): nociceptin receptor [K04216]
* lhb (402917): lutropin subunit beta [K08521]
* lhcgr (402920): lutropin-choriogonadotropic hormone receptor precursor [K04248]
* cga (402987): glycoprotein hormones alpha chain [K08522]
* pik3r2 (404211): phosphatidylinositol 3-kinase regulatory subunit beta isoform X1 [K02649]
* slco1f1 (405853): solute carrier organic anion transporter family, member 1C [K08747]
* pth1b (405885): parathyroid hormone [K05261]
* pth1a (405886): parathyroid hormone [K05261]
* rhoaa (406411): rho-related GTP-binding protein RhoA-A [K04513]
* gnb3b (406483): guanine nucleotide-binding protein G(I)/G(S)/G(T) subunit beta-3 [K07825]
* sstr5 (406588): somatostatin receptor 5 [K04221]
* gng12a (406604): guanine nucleotide-binding protein G(I)/G(S)/G(O) subunit gamma-12a [K04347]
* rhoac (406659): rho-related GTP-binding protein RhoA-C [K04513]
* gnb1b (406796): guanine nucleotide binding protein (G protein), beta polypeptide 1b [K04536]
* adipor1b (406821): adiponectin receptor protein 1b [K07297]
* gh1 (407639): somatotropin precursor [K05438]
* prlra (407651): prolactin receptor a precursor [K05081]
* plcb4b (407700): 1-phosphatidylinositol 4,5-bisphosphate phosphodiesterase beta-4 isoform X1 [K05858; EC 3.1.4.11]
* pdyn (414850): proenkephalin B (prodynorphin) [K15840]
* gcgb (436584): glucagon [K05259]
* gng7 (436670): guanine nucleotide-binding protein G(I)/G(S)/G(O) subunit gamma-7 [K04543]
* gng13b (436673): guanine nucleotide-binding protein G(I)/G(S)/G(O) subunit gamma-13 [K04547]
* gnb3a (436710): guanine nucleotide-binding protein G(I)/G(S)/G(T) subunit beta-3 [K07825]
* rhocb (436718): rho-related GTP-binding protein RhoA-D [K04513]
* adipor1a (436740): adiponectin receptor protein 1a [K07297]
* calca (436744): calcitonin [K12332]
* ramp1 (436966): receptor activity modifying protein 1 [K08447]
* prkacab (445076): cAMP-dependent protein kinase catalytic subunit alpha [K04345; EC 2.7.11.11]
* gna15.1 (445232): guanine nucleotide-binding protein subunit alpha-15.1 [K04637]
* gna14 (445297): guanine nucleotide-binding protein subunit alpha-14 [K04636]
* mpl (445381): thrombopoietin receptor precursor [K05082]
* stat5b (445474): signal transducer and activator of transcription 5B [K11224]
* smad9 (445564): mothers against decapentaplegic homolog 9 [K16791]
* bmpr1ab (447846): bone morphogenetic protein receptor, type IAb precursor [K04673; EC 2.7.11.30]
* adra1bb (492486): adrenoceptor alpha 1Bb [K04136]
* crhb (492507): corticotropin-releasing hormone [K05256]
* gnb4b (492811): guanine nucleotide-binding protein subunit beta-4 [K04538]
* gna11b (493613): guanine nucleotide-binding protein subunit alpha-11b [K04635]
* amh (493624): muellerian-inhibiting factor precursor [K04665]
* drd4a (503564): dopamine receptor D4 [K04147]
* drd4b (503565): dopamine receptor D4 [K04147]
* drd4-rs (503566): dopamine receptor D4 [K04147]
* gna12a (503589): guanine nucleotide-binding protein subunit alpha-12a [K04346]
* agtr2 (503772): angiotensin II receptor type 2 [K04167]
* vipr1b (503868): vasoactive intestinal peptide receptor 1 [K04589]
* ghrhra (541314): vasoactive intestinal peptide receptor 1 [K04589]
* gnb2 (541370): guanine nucleotide-binding protein G(I)/G(S)/G(T) subunit beta-2 [K04537]
* gng2 (550256): guanine nucleotide-binding protein G(I)/G(S)/G(O) subunit gamma-2 [K07826]
* stk11 (550537): serine/threonine-protein kinase STK11 isoform X1 [K07298; EC 2.7.11.1]
* gng8 (553609): guanine nucleotide-binding protein G(I)/G(S)/G(O) subunit gamma-8 [K04544]
* pthlha (554221): parathyroid hormone-related hormone [K22608]
* npr1b (555911): atrial natriuretic peptide receptor 1 [K12323; EC 4.6.1.2]
* avpr1ab (555939): arginine vasopressin receptor 1Ab [K04226]
* prkg2l (556339): cGMP-dependent protein kinase 2 [K19477; EC 2.7.11.12]
* trhr2 (556431): thyrotropin releasing hormone receptor 2 [K04282]
* 556532: nociceptin receptor [K04216]
* adcy1a (557026): adenylate cyclase type 1 [K08041; EC 4.6.1.1]
* pik3r1 (557176): phosphatidylinositol 3-kinase regulatory subunit alpha [K02649]
* adrb1 (557194): beta-1 adrenergic receptor [K04141]
* adra1ab (557259): alpha-1A adrenergic receptor [K04135]
* gnas (557353): guanine nucleotide-binding protein G(s) subunit alpha isoform X1 [K04632]
* sstr1b (557645): somatostatin receptor 1 [K04217]
* adcy2b (557902): adenylate cyclase type 2b [K08042; EC 4.6.1.1]
* adrb3a (558248): adrenoceptor beta 3a [K04143]
* thrab (558427): thyroid hormone receptor alpha [K05547]
* mchr2b (558520): melanin-concentrating hormone receptor 2 [K05054]
* smad4a (559111): mothers against decapentaplegic homolog 4a [K04501]
* rapgef4a (559170): Rap guanine nucleotide exchange factor 4 [K04351]
* irs1 (559281): insulin receptor substrate 1 [K16172]
* adipor2 (560140): adiponectin receptor protein 2 [K07297]
* calcr (560268): calcitonin receptor [K04576]
* smad10a (560317): uncharacterized protein LOC560317 isoform 1 [K04501]
* si:ch211-132f19.7 (560410): adenylate cyclase type 8 [K08048; EC 4.6.1.1]
* sstr2b (560530): somatostatin receptor 2 [K04218]
* tshr (560609): thyrotropin receptor [K04249]
* npr1a (560653): atrial natriuretic peptide receptor 1 precursor [K12323; EC 4.6.1.2]
* si:dkey-206f10.1 (560719): adenylate cyclase type 8 [K08048; EC 4.6.1.1]
* adcy6b (560807): adenylate cyclase type 6 [K08046; EC 4.6.1.1]
* hcrtr2 (561260): hypocretin (orexin) receptor 2 [K04239]
* hephl1a (561607): hephaestin-like protein 1a precursor [K14735; EC 1.16.3.1]
* pik3ca (561737): phosphatidylinositol 4,5-bisphosphate 3-kinase catalytic subunit alpha isoform [K00922; EC 2.7.1.153]
* adipoqa (562602): adiponectin [K07296]
* adcy5 (562619): adenylate cyclase type 5 [K08045; EC 4.6.1.1]
* gna15.4 (562625): guanine nucleotide binding protein (G protein), alpha 15 (Gq class), tandem duplicate 4 [K04637]
* slco1c1 (562772): solute carrier organic anion transporter family, member 1C [K08747]
* gnb5a (562813): guanine nucleotide-binding protein subunit beta-5 [K04539]
* gcgra (562973): glucagon receptor [K04583]
* prkacbb (563147): protein kinase, cAMP-dependent, catalytic, beta b [K04345; EC 2.7.11.11]
* 563567: dopamine receptor D5 [K05840]
* adcy2a (563724): adenylate cyclase type 2 isoform X2 [K08042; EC 4.6.1.1]
* ucn1 (563732): urocortin [K23142]
* gna11a (563953): guanine nucleotide-binding protein subunit alpha-11a [K04634]
* prkacaa (564064): protein kinase, cAMP-dependent, catalytic, alpha, genome duplicate a [K04345; EC 2.7.11.11]
* itgb3a (564266): integrin beta-3a precursor [K06493]
* lepb (564348): leptin b precursor [K05424]
* gnrhr3 (564687): gonadotropin-releasing hormone receptor [K04280]
* adcy3b (564719): adenylate cyclase type 3 [K08043; EC 4.6.1.1]
* gcgrb (565237): glucagon receptor [K04583]
* gper1 (565271): G-protein coupled estrogen receptor 1 [K04246]
* sst1.2 (565781): somatostatin [K05237]
* adrb2a (565838): adrenoceptor beta 2, surface a [K04142]
* ramp2 (566313): receptor activity modifying protein 2 [K08448]
* slc16a10 (566499): MFS transporter, MCT family, solute carrier family 16 (monocarboxylic acid transporters), member 10 [K08187]
* insb (566735): preproinsulin b precursor [K04526]
* sstr3a (566989): somatostatin receptor 3 [K04219]
* lepr (567241): leptin receptor isoform X2 [K05062]
* 567498: dopamine receptor D5 [K05840]
* crhr1 (567940): corticotropin releasing hormone receptor 1 [K04578]
* nppal (567953): natriuretic peptide C [K12336]
* drd1b (568126): dopamine receptor D1b [K04144]
* gucy2cb (568219): heat-stable enterotoxin receptor-like [K12320; EC 4.6.1.2]
* sstr1a (568254): somatostatin receptor 1 [K04217]
* adra1d (568614): alpha-1D adrenergic receptor [K04137]
* adcy7 (568726): adenylate cyclase type 7 [K08047; EC 4.6.1.1]
* cckar (569038): cholecystokinin receptor type A [K04194]
* plcb2 (569376): 1-phosphatidylinositol 4,5-bisphosphate phosphodiesterase beta-2 isoform X1 [K05858; EC 3.1.4.11]
* trhrb (569382): thyrotropin-releasing hormone receptor b [K04282]
* npr3 (569395): atrial natriuretic peptide clearance receptor [K12325]
* adcy1b (569499): adenylate cyclase type 1b [K08041; EC 4.6.1.1]
* gnaq (570108): guanine nucleotide-binding protein G(q) subunit alpha [K04634]
* nppc (570244): natriuretic peptide C [K12336]
* adcy6a (570652): adenylate cyclase type 6 isoform X1 [K08046; EC 4.6.1.1]
* appl1 (571540): DCC-interacting protein 13-alpha [K08733]
* avpr1aa (571591): arginine vasopressin receptor 1Aa [K04226]
* adcy3a (571825): adenylate cyclase type 3 [K08043; EC 4.6.1.1]
* irs2b (572001): insulin receptor substrate 2 [K07187]
* gucy2ca (572052): heat-stable enterotoxin receptor-like [K12320; EC 4.6.1.2]
* smtla (572522): somatolactin alpha precursor [K05438]
* bmpr1aa (58145): bone morphogenetic protein receptor, type IAa isoform X1 [K04673; EC 2.7.11.30]
* slc40a1 (58153): solute carrier family 40 (iron-regulated transporter), member 1 [K14685]
* nos1 (60658): nitric oxide synthase 1 [K13240; EC 1.14.13.39]
* hcrt (613239): hypocretin (orexin) neuropeptide [K05246]
* oprm1 (65088): mu-type opioid receptor [K04215]
* prlhr2a (654782): prolactin releasing hormone receptor [K04314]
* pthlhb (751101): parathyroid hormone-related hormone [K22608]
* epor (751109): erythropoietin receptor precursor [K05079]
* zgc:153713 (751630): RhoA_like domain-containing protein [K04513]
* adipoqb (751715): adiponectin, C1Q and collagen domain containing, b precursor [K07296]
* gip (790901): gastric inhibitory polypeptide [K05258]
* ghrh (791105): growth hormone-releasing hormone [K05260]
* zgc:158659 (791141): uncharacterized protein isoform X1 [K00922; EC 2.7.1.153]
* slco1f4 (791184): solute carrier organic anion transporter family, member 1C [K08747]
* ghrhrb (792410): vasoactive intestinal peptide receptor 1 [K04589]
* adrb3b (792519): adrenoceptor beta 3b [K04143]
* prlhr2b (792590): prolactin releasing hormone receptor [K04314]
* drd1a (792634): D(1) dopamine receptor [K04144]
* ghrhrl (793334): growth hormone releasing hormone receptor [K04584]
* sst5 (793347): somatostatin [K05237]
* irs4b (794462): LOW QUALITY PROTEIN: insulin receptor substrate 2-B-like [K07187]
* smad4b (794669): mothers against decapentaplegic homolog 4 [K04501]
* vip (795653): vasoactive intestinal peptide [K05264]
* ghsra (795753): growth hormone secretagogue receptor [K04284]
* crha (796284): corticotropin-releasing hormone [K05256]
* oxtrb (796298): oxytocin receptor b [K04229]
* gng10 (796780): guanine nucleotide-binding protein G(I)/G(S)/G(O) subunit gamma-10 [K04545]
* prlh2r (797157): prolactin releasing hormone receptor [K04314]
* gngt2b (797361): guanine nucleotide-binding protein G(I)/G(S)/G(O) subunit gamma-T2 [K04549]
* adra1aa (798498): adrenoceptor alpha 1Aa [K04135]
* ghrl (798613): ghrelin [K05254]
* prl2 (799612): prolactin 2 precursor [K05439]
* dio1 (799937): type I thyroxine 5'-deiodinase [K01562; EC 1.21.99.4]
* 81886
